Pathway: Phagosome - Pterocles gutturalis (yellow-throated sandgrouse)
KEGG pathway pguu04145
Organism: Pterocles gutturalis (yellow-throated sandgrouse) (Eukaryotes > Animals > Birds > other Neoaves)
Projected from a reference pathway through KEGG orthologs, so not all of it need apply to this organism.
Class: Cellular Processes > Transport and catabolism

Phagocytosis is the process of taking in relatively large particles by a cell, and is a central mechanism in the tissue remodeling, inflammation, and defense against infectious agents. A phagosome is formed when the specific receptors on the phagocyte surface recognize ligands on the particle surface. After formation, nascent phagosomes progressively acquire digestive characteristics. This maturation of phagosomes involves regulated interaction with the other membrane organelles, including recycling endosomes, late endosomes and lysosomes. The fusion of phagosomes and lysosomes releases toxic products that kill most bacteria and degrade them into fragments. However, some bacteria have strategies to escape the bactericidal mechanisms associated with phagocytosis and survive within host phagocytes.

Interactions and regulation (reference wiring, genes placed by orthology)
  The complex of EEA1 + RAB5A/RAB5C binds PIK3C3.
  The complex of DYNC1LI1 group (DYNC1LI1, DYNC1LI2, 104466800 [DYNC1H], 104467611 [DYNC2H], 104461113 [DYNC1I], 104461817 [DYNC1I]) + RAB7A/RAB7B binds the complex of TUBA3E group (TUBA3E, TUBAL3, 104457779 [TUBA], 104459502 [TUBA], 104462050 [TUBA], 104470325 [TUBA], 104472487 [TUBA]) + 104458022 [TUBB] group (104458022 [TUBB], 104458114 [TUBB], 104459381 [TUBB], 104471435 [TUBB], 104472371 [TUBB]).
  TUBA3E group binds 104458022 [TUBB] group.

Genes
  SYK (104459849): tyrosine-protein kinase SYK isoform X1 [K05855; EC 2.7.10.2]
  VAMP3 (104469542): vesicle-associated membrane protein 3 [K13505]
  STX12 (104461051): syntaxin-12 [K13813]
  STX7 (104465013): syntaxin-7 [K08488]
  104459850: actin, cytoplasmic 2-like [K05692]
  104460713: actin, cytoplasmic type 5 isoform X1 [K05692]
  104469616: LOW QUALITY PROTEIN: actin, cytoplasmic 1-like [K05692]
  104463670: dynamin-3 [K01528; EC 3.6.5.5]
  DNM1 (104463810): LOW QUALITY PROTEIN: dynamin-1 [K01528; EC 3.6.5.5]
  STX18 (104462182): syntaxin-18 [K08492]
  SEC22B (104465316): vesicle-trafficking protein SEC22b [K08517]
  104470257: HLA class II histocompatibility antigen, DM beta chain-like [K06752]
  104471989: HLA class II histocompatibility antigen, DM alpha chain [K06752]
  104457866: phosphatidylinositol 4,5-bisphosphate 3-kinase catalytic subunit beta isoform [K00922; EC 2.7.1.153]
  PIK3CD (104463569): phosphatidylinositol 4,5-bisphosphate 3-kinase catalytic subunit delta isoform [K00922; EC 2.7.1.153]
  PIK3CA (104466463): LOW QUALITY PROTEIN: phosphatidylinositol 4,5-bisphosphate 3-kinase catalytic subunit alpha isoform [K00922; EC 2.7.1.153]
  PIK3R1 (104459755): phosphatidylinositol 3-kinase regulatory subunit alpha isoform X1 [K02649]
  PIK3R3 (104462451): phosphatidylinositol 3-kinase regulatory subunit gamma [K02649]
  104470133: phosphatidylinositol 3-kinase regulatory subunit beta-like [K02649]
  GAPVD1 (104458218): GTPase-activating protein and VPS9 domain-containing protein 1 isoform X1 [K27566]
  RABGEF1 (104472218): rab5 GDP/GTP exchange factor isoform X1 [K20131]
  RAB5A (104467365): ras-related protein Rab-5A isoform X1 [K07887]
  RAB5C (104466778): ras-related protein Rab-5C isoform X1 [K07889]
  EEA1 (104463278): LOW QUALITY PROTEIN: early endosome antigen 1 [K12478]
  PIK3C3 (104465760): phosphatidylinositol 3-kinase catalytic subunit type 3 [K00914; EC 2.7.1.137]
  HGS (104467152): LOW QUALITY PROTEIN: hepatocyte growth factor-regulated tyrosine kinase substrate [K12182]
  ATP6V1A (104472296): V-type proton ATPase catalytic subunit A [K02145; EC 7.1.2.2]
  ATP6V1B2 (104471621): V-type proton ATPase subunit B, brain isoform [K02147]
  ATP6V1C1 (104461759): V-type proton ATPase subunit C 1 [K02148]
  ATP6V1C2 (104462774): V-type proton ATPase subunit C 2 [K02148]
  ATP6V1D (104459005): V-type proton ATPase subunit D [K02149]
  ATP6V1E1 (104464690): V-type proton ATPase subunit E 1 [K02150]
  104465614: V-type proton ATPase subunit G 1-like [K02152]
  ATP6V1G3 (104466694): V-type proton ATPase subunit G 3 [K02152]
  ATP6V0A4 (104457593): V-type proton ATPase 116 kDa subunit a isoform 4 [K02154]
  ATP6V0A2 (104465881): V-type proton ATPase 116 kDa subunit a isoform 2 [K02154]
  ATP6V0A1 (104470183): V-type proton ATPase 116 kDa subunit a isoform 1 [K02154]
  104464027: V-type proton ATPase subunit d 2 [K02146]
  ATP6V0D1 (104467581): V-type proton ATPase subunit d 1 [K02146]
  ATP6V1H (104463317): V-type proton ATPase subunit H isoform X1 [K02144]
  ATP6V0C (104460544): V-type proton ATPase 16 kDa proteolipid subunit [K02155]
  ATP6V0B (104459006): V-type proton ATPase 21 kDa proteolipid subunit [K03661]
  ATP6AP1 (104468694): V-type proton ATPase subunit S1 [K03662]
  MON1A (104462119): vacuolar fusion protein MON1 homolog A isoform X1 [K20195]
  104466863: vacuolar fusion protein CCZ1 homolog [K27045]
  RAB7A (104469974): ras-related protein Rab-7a isoform X1 [K07897; EC 3.6.5.2]
  RAB7B (104466668): LOW QUALITY PROTEIN: ras-related protein Rab-7b [K07898]
  OSBPL1A (104459473): oxysterol-binding protein-related protein 1 isoform X1 [K20174]
  OSBPL2 (104463368): oxysterol-binding protein-related protein 2 isoform X1 [K20174]
  104466800: LOW QUALITY PROTEIN: cytoplasmic dynein 1 heavy chain 1-like [K10413]
  104467611: LOW QUALITY PROTEIN: cytoplasmic dynein 2 heavy chain 1-like [K10414]
  104461113: cytoplasmic dynein 1 intermediate chain 2 isoform X1 [K10415]
  104461817: cytoplasmic dynein 1 intermediate chain 1 [K10415]
  DYNC1LI1 (104459480): cytoplasmic dynein 1 light intermediate chain 1 [K10416]
  DYNC1LI2 (104465813): cytoplasmic dynein 1 light intermediate chain 2 [K10416]
  DYNC2LI1 (104458578): cytoplasmic dynein 2 light intermediate chain 1 [K10417]
  DYNLL1 (104458349): dynein light chain 1, cytoplasmic [K10418]
  104460443: dynein light chain 2, cytoplasmic-like [K10418]
  104464784: dynein light chain 2, cytoplasmic [K10418]
  104460205: dynein light chain roadblock-type 1 [K10419]
  104461598: dynein light chain roadblock-type 2-like [K10419]
  DYNLT3 (104459407): dynein light chain Tctex-type 3 [K10420]
  DYNLT1 (104459937): dynein light chain Tctex-type 1 [K10420]
  DCTN3 (104462918): dynactin subunit 3 [K10425]
  DCTN4 (104463333): dynactin subunit 4 isoform X1 [K10426]
  DCTN5 (104461381): dynactin subunit 5 [K10427]
  DCTN6 (104470621): dynactin subunit 6 [K10428]
  ACTR1A (104471236): alpha-centractin [K16575]
  ACTR10 (104458533): actin-related protein 10 [K16576]
  104457779: tubulin alpha-8 chain-like [K07374]
  104459502: tubulin alpha-4 chain [K07374]
  104462050: tubulin alpha-8 chain [K07374]
  TUBA3E (104466811): tubulin alpha-3E chain isoform X1 [K07374]
  TUBAL3 (104466812): tubulin alpha chain-like 3 isoform X1 [K07374]
  104470325: LOW QUALITY PROTEIN: tubulin alpha-4A chain-like [K07374]
  104472487: tubulin alpha-5 chain [K07374]
  104458022: tubulin beta chain [K07375]
  104458114: tubulin beta-7 chain [K07375]
  104459381: tubulin beta-5 chain [K07375]
  104471435: tubulin beta chain [K07375]
  104472371: tubulin beta-6 chain isoform X1 [K07375]
  VPS39 (104471788): vam6/Vps39-like protein [K20183]
  VPS11 (104457542): vacuolar protein sorting-associated protein 11 homolog [K20179]
  VPS41 (104461198): vacuolar protein sorting-associated protein 41 homolog isoform X1 [K20184]
  VPS18 (104458888): vacuolar protein sorting-associated protein 18 homolog [K20181]
  VPS33A (104462971): vacuolar protein sorting-associated protein 33A [K20182]
  LAMP1 (104459232): lysosome-associated membrane glycoprotein 1 [K06528]
  LAMP2 (104462907): lysosome-associated membrane glycoprotein 2 [K06528]
  PIKFYVE (104467452): 1-phosphatidylinositol 3-phosphate 5-kinase [K00921; EC 2.7.1.150]
  M6PR (104466130): cation-dependent mannose-6-phosphate receptor [K10089]
  NOS1 (104463690): nitric oxide synthase, brain [K13240; EC 1.14.13.39]
  104466180: myeloperoxidase-like [K10789; EC 1.11.2.2]
  LPO (104466182): lactoperoxidase [K10789; EC 1.11.2.2]
  104459375: cathepsin L1 [K01365; EC 3.4.22.15]
  CTSS (104459482): cathepsin S [K01368; EC 3.4.22.27]
  CTSB (104462003): cathepsin B [K01363; EC 3.4.22.1]
  CTSD (104470627): cathepsin D [K01379; EC 3.4.23.5]
  SEC61A2 (104464781): LOW QUALITY PROTEIN: protein transport protein Sec61 subunit alpha isoform 2 [K10956]
  SEC61A1 (104468829): protein transport protein Sec61 subunit alpha isoform 1 [K10956]
  SEC61B (104460500): protein transport protein Sec61 subunit beta [K09481]
  SEC61G (104460041): protein transport protein Sec61 subunit gamma [K07342]
  CALR (104457637): calreticulin [K08057]
  CANX (104470828): calnexin [K08054]
  104467909: C4b-binding protein alpha chain-like [K04011]
  ITGB2 (104462047): integrin beta-2 [K06464]
  104467925: LOW QUALITY PROTEIN: venom factor-like [K03990]
  COLEC11 (104458236): collectin-11 [K10066]
  COLEC12 (104469765): collectin-12 [K10062]
  MBL (104464688): LOW QUALITY PROTEIN: pulmonary surfactant-associated protein D [K03991]
  SFTPA (104470858): pulmonary surfactant-associated protein A-like [K10067]
  104470860: pulmonary surfactant-associated protein A-like [K10067]
  104467434: LOW QUALITY PROTEIN: integrin alpha-V-like [K06487]
  ITGB1 (104467491): integrin beta-1 [K05719]
  ITGB3 (104468163): integrin beta-3 [K06493]
  ITGB5 (104458612): integrin beta-5 [K06588]
  THBS1 (104458950): thrombospondin-1 [K16857]
  THBS2 (104463242): thrombospondin-2 [K04659]
  THBS4 (104465430): thrombospondin-4 [K04659]
  COMP (104471556): cartilage oligomeric matrix protein [K04659]
  104457510: toll-like receptor 6 [K10169]
  104458591: toll-like receptor 6 [K05398]
  TLR4 (104461937): toll-like receptor 4 [K10160]
  MRC1 (104458868): macrophage mannose receptor 1 [K06560]
  PLA2R1 (104463142): secretory phospholipase A2 receptor [K06560]
  104472408: macrophage mannose receptor 1-like [K06560]
  MARCO (104468812): macrophage receptor MARCO [K13884]
  SCARB1 (104462558): scavenger receptor class B member 1 [K13885]
  CD36 (104470228): platelet glycoprotein 4 [K06259]
  104460520: T-cell immunoglobulin and mucin domain-containing protein 4-like [K26936]
  CYBB (104458825): cytochrome b-245 heavy chain [K21421; EC 1.-.-.-]
  RAC1 (104467019): ras-related C3 botulinum toxin substrate 1 [K04392]
  RAC2 (104468256): ras-related C3 botulinum toxin substrate 2 [K07860]
  NCF2 (104471476): neutrophil cytosol factor 2 [K08010]
  NCF4 (104462731): neutrophil cytosol factor 4 [K08012]
  RUBCN (104460844): LOW QUALITY PROTEIN: run domain Beclin-1 interacting and cysteine-rich containing protein [K19330]
  BECN1 (104459494): beclin-1 [K08334]
  PIK3R4 (104462196): phosphoinositide 3-kinase regulatory subunit 4 [K08333; EC 2.7.11.1]
  GABARAPL2 (104465292): gamma-aminobutyric acid receptor-associated protein-like 2 [K08341]
  104471860: gamma-aminobutyric acid receptor-associated protein-like 1 [K08341]
  MAP1LC3B (104464148): microtubule-associated proteins 1A/1B light chain 3B [K10435]
  MAP1LC3C (104467262): microtubule-associated proteins 1A/1B light chain 3C [K10435]
  MAP1LC3A (104468405): microtubule-associated proteins 1A/1B light chain 3A [K10435]
  104471574: microtubule-associated proteins 1A/1B light chain 3C-like [K10435]
  ATG4B (104458740): cysteine protease ATG4B [K08342; EC 3.4.22.-]
  ATG4A (104467937): cysteine protease ATG4A [K08342; EC 3.4.22.-]
  ATG4C (104470030): cysteine protease ATG4C [K08342; EC 3.4.22.-]
  ATG5 (104468250): autophagy protein 5 [K08339]
  ATG16L1 (104458392): autophagy-related protein 16-1 isoform X1 [K17890]
  ATG7 (104457825): ubiquitin-like modifier-activating enzyme ATG7 [K08337]
  ATG3 (104464507): ubiquitin-like-conjugating enzyme ATG3 [K08343]
  SNAP23 (104459777): synaptosomal-associated protein 23 isoform X1 [K08508]
  RAB27A (104458986): ras-related protein Rab-27A [K07885]
  RAB27B (104464841): ras-related protein Rab-27B [K07886]
  VAMP2 (104470275): vesicle-associated membrane protein 2 [K13504]
  VAMP7 (104459180): vesicle-associated membrane protein 7 isoform X1 [K08515]
  HVCN1 (104468341): LOW QUALITY PROTEIN: voltage-gated hydrogen channel 1 [K22644]
  CFTR (104472123): cystic fibrosis transmembrane conductance regulator [K05031; EC 5.6.1.6]
  104465456: mast cell protease 1A-like [K01319; EC 3.4.21.20]
  104468456: LOW QUALITY PROTEIN: ficolin-2-like [K10104]
  ALB (104461537): LOW QUALITY PROTEIN: serum albumin [K16141]
